Polypeptide chain elongation in Clostridium scatologenes

Class: Protein biosynthesis. Proteins placed by automatic annotation (unreviewed entries).

Other members. Genes: efp (CSCA_3082, A0A0E3M705)
